MapMan bin: Protein biosynthesis > translation initiation > mRNA loading > eIF-iso4F unwinding complex
Species: Spirodela polyrhiza
Database: MapMan bin assignment (MapMan store resource 545)
Identifier: 17.3.2.4
Parent bin: Protein biosynthesis > translation initiation > mRNA loading
Child terms with annotated genes: Protein biosynthesis > translation initiation > mRNA loading > eIF-iso4F unwinding complex > component eIF-iso4E (1); Protein biosynthesis > translation initiation > mRNA loading > eIF-iso4F unwinding complex > component eIF-iso4G (1)

Protein biosynthesis > translation initiation > mRNA loading > eIF-iso4F unwinding complex > component eIF-iso4E (1):
- spipo16g0047100

Protein biosynthesis > translation initiation > mRNA loading > eIF-iso4F unwinding complex > component eIF-iso4G (1):
spipo5g0011000
